A KEGG organism pathway
Organism: Myxocyprinus asiaticus (Chinese sucker) (Eukaryotes > Animals > Fishes > Cypriniformes)
Projected from a reference pathway through KEGG orthologs, so not all of it need apply to this organism.

[Genes]
- 127443792: ATPase GET3-like [K01551; EC 7.3.2.7, 7.3.-.-]
- get3 (127445035): ATPase GET3 [K01551; EC 7.3.2.7, 7.3.-.-]
- 127411516: signal recognition particle 54 kDa protein-like [K03106; EC 3.6.5.4]
- 127455494: signal recognition particle 54 kDa protein [K03106; EC 3.6.5.4]
- srp68 (127449010): signal recognition particle subunit SRP68 [K03107]
- 127453012: protein transport protein Sec61 subunit beta-like isoform X1 [K09481]
- 127423375: endoplasmic reticulum chaperone BiP [K09490; EC 5.6.1.10]
- 127433296: endoplasmic reticulum chaperone BiP-like [K09490; EC 5.6.1.10]
- 127413463: mitochondrial inner membrane protease subunit 1-like isoform X1 [K09647; EC 3.4.21.-]
- immp1l (127444933): mitochondrial inner membrane protease subunit 1 [K09647; EC 3.4.21.-]
- 127435794: mitochondrial inner membrane protease subunit 2 isoform X1 [K09648; EC 3.4.21.-]
- srprb (127421966): signal recognition particle receptor subunit beta [K12272]
- 127442049: translocation protein SEC62-like [K12275]
- 127427804: signal peptidase complex subunit 1-like [K12946; EC 3.4.-.-]
- 127416840: signal peptidase complex catalytic subunit SEC11A-like [K13280; EC 3.4.21.89]
- 127455707: signal peptidase complex catalytic subunit SEC11A [K13280; EC 3.4.21.89]
- 127426261: small glutamine-rich tetratricopeptide repeat-containing protein alpha-like [K16365]
- 127428053: small glutamine-rich tetratricopeptide repeat-containing protein alpha-like isoform X1 [K16365]
- 127421934: guided entry of tail-anchored proteins factor 1 isoform X1 [K22384]
- get1 (127429525): guided entry of tail-anchored proteins factor 1 [K22384]
- 127423480: Golgi to ER traffic protein 4 homolog isoform X1 [K23387]
- 127427137: Golgi to ER traffic protein 4 homolog [K23387]
- 127414842: ubiquitin-like protein 4A [K23388]
- ubl4a (127423985): ubiquitin-like protein 4A [K23388]
- 127421036: large proline-rich protein BAG6-like [K23390]
- 127422073: large proline-rich protein BAG6-like isoform X1 [K23390]
- bag6l (127425006): large proline-rich protein BAG6 isoform X1 [K23390]
- 127430168: large proline-rich protein BAG6-like isoform X1 [K23390]
- 127419066: transmembrane protein 208-like [K27164]
- tmem208 (127449572): transmembrane protein 208 isoform X1 [K27164]

This pathway is Protein export - Myxocyprinus asiaticus (Chinese sucker).
KEGG pathway masi03060
Class: Genetic Information Processing > Folding, sorting and degradation
